One subsystem of EMBL GEMs Thermus brockianus GE 1, a genome-scale metabolic model of Thermus brockianus GE 1: 5 reactions and 5 genes.
The model file names no subsystems; reactions are grouped by the subsystem or pathway that their identifiers have in BiGG, VMH, KEGG or MetaCyc, so a group may be only a fragment of its pathway.

1. Glycolate oxidase, EC 1.1.3.15
   Glycolate + O2 => Glyoxylate + Hydrogen peroxide  (cytosol)
   Genes: WP_071677468.1

2. Glyoxylate oxidase
   Glyoxylate + H2O + NAD+ => 2 H+ + NADH + Oxalate  (cytosol)
   Genes: WP_071677857.1

3. Glyoxylate dehydrogenase, EC 1.2.3.5
   Glyoxylate + H2O + O2 => H+ + Hydrogen peroxide + Oxalate  (cytosol)
   Genes: WP_071678235.1

4. Serine-glyoxilate aminotransferase, EC 2.6.1.45
   Glyoxylate + L-Serine <=> Glycine + Hydroxypyruvate  (cytosol)
   Genes: WP_071677809.1

5. Glycine oxidase, EC 1.4.3.19, 1.4.3.3
   Glycine + H2O + O2 => Glyoxylate + Hydrogen peroxide + Ammonium  (cytosol)
   Genes: WP_071676527.1

Subsystem: Glyoxylate and dicarboxylate metabolism